Organism: Tripterygium wilfordii
Source: MapMan bin assignment (PLAZA 5.0)

VRN/FIS/EMF core subcomplexes (9):
TWI09G0496 TWI14G0713 TWI18G0805 TWI23G0290 TWI23G0847 TWI36G1529 TWI39G0013 TWI59G0355 TWI60G0929

Associated protein factors (19):
TWI09G0941, TWI12G1005, TWI12G1422, TWI14G1140, TWI23G0841, TWI32G0091, TWI32G1189, TWI32G1253, TWI34G0064, TWI34G0864, TWI34G1328, TWI56G1220, TWI59G0349, TWI60G0135, TWI63G0537, TWI73G0229, TWI74G1583, TWI75G1010, TWI79G0629

MapMan bin: Chromatin organisation > post-translational histone modification > histone lysine methylation > class-I histone methyltransferase activities > PRC2 histone methylation complex
Identifier: 12.3.3.2.1
Parent bin: Chromatin organisation > post-translational histone modification > histone lysine methylation > class-I histone methyltransferase activities
Child terms with annotated genes: Chromatin organisation > post-translational histone modification > histone lysine methylation > class-I histone methyltransferase activities > PRC2 histone methylation complex > VRN/FIS/EMF core subcomplexes (9); Chromatin organisation > post-translational histone modification > histone lysine methylation > class-I histone methyltransferase activities > PRC2 histone methylation complex > associated protein factors (19)
